Solute transport > carrier-mediated transport > MFS superfamily > SP family > monosaccharide transporter (ERD6)
Coffea canephora, MapMan bin assignment (PLAZA 5.0)

Identifier: 24.2.2.1.5
Parent bin: Solute transport > carrier-mediated transport > MFS superfamily > SP family

Genes assigned to this bin (10):
Cc01_g19900 Cc02_g32480 Cc02_g32500 Cc02_g32510 Cc02_g32520 Cc02_g32530 Cc02_g32540 Cc03_g02590 Cc07_g09590 Cc10_g02770
